Pyrimidine catabolism in Prevotella oralis ATCC 33269
Subsystem of AGORA2 Prevotella oralis ATCC 33269, a genome-scale metabolic model of Prevotella oralis ATCC 33269, version 2.01. It holds 11 reactions and 11 genes.
Reactions are grouped by the subsystem they have in other AGORA2 strains.

1. dCMP deaminase irreversible (DCMPDAi)
   dCMP + H2O + H+ → dUMP + Ammonium  (cytoplasm)
   Genes: g.3533.peg.1849

2. 5-Nucleotidase (dUMP) (NTD1), EC 3.1.3.5, 3.1.3.89
   dUMP + H2O → Deoxyuridine + phosphate  (cytoplasm)
   Genes: g.3533.peg.2315 or g.3533.peg.2261 or g.3533.peg.1380 or g.3533.peg.781

3. dCTP aminohydrolase (dUMP-forming) (DCTPAH)
   dCTP + 2 H2O → dUMP + Ammonium + Diphosphate  (cytoplasm)
   Genes: g.3533.peg.1691

4. NAD dependent dihydoorotic acid dehydrogenase (DHORDnad)
   (S)-dihydroorotate + NAD+ → H+ + NADH + Orotate  (cytoplasm)
   Genes: 873533.3.1680_11.peg or 873533.3.1681_10.peg

5. DUTP Diphosphatase (DUTPDP), EC 3.6.1.-, 3.6.1.23, 3.6.1.9
   dUTP + H2O → dUMP + H+ + Diphosphate  (cytoplasm)
   Genes: g.3533.peg.197 or g.3533.peg.863

6. 5-Nucleotidase (UMP) (NTD2), EC 3.1.3.5
   H2O + UMP → phosphate + Uridine  (cytoplasm)
   Genes: g.3533.peg.2315 or g.3533.peg.2261 or g.3533.peg.1380

7. 5-Nucleotidase (dCMP) (NTD3), EC 3.1.3.5, 3.1.3.89
   dCMP + H2O → Deoxycytidine + phosphate  (cytoplasm)
   Genes: g.3533.peg.1380 or g.3533.peg.2315 or g.3533.peg.2261

8. Deoxycytidine Deaminase (DCYTD), EC 3.5.4.5
   Deoxycytidine + H2O + H+ → Deoxyuridine + Ammonium  (cytoplasm)
   Genes: g.3533.peg.1691 or g.3533.peg.336

9. 5-Nucleotidase (CMP) (NTD4), EC 3.1.3.5, 3.1.3.91
   CMP + H2O → Cytidine + phosphate  (cytoplasm)
   Genes: g.3533.peg.2315 or g.3533.peg.2261 or g.3533.peg.1380

10. Cytidine Deaminase (CYTD), EC 3.5.4.5
   Cytidine + H2O + H+ → Ammonium + Uridine  (cytoplasm)
   Genes: g.3533.peg.1691 or g.3533.peg.336

11. 5-Nucleotidase (dTMP) (NTD5), EC 3.1.3.35, 3.1.3.5, 3.1.3.89
   dTMP + H2O → phosphate + Thymidine  (cytoplasm)
   Genes: g.3533.peg.2261 or g.3533.peg.2315 or g.3533.peg.1380